# Biosynthesis of unsaturated fatty acids - Purpureocillium takamizusanense
KEGG pathway ptkz01040
Organism: Purpureocillium takamizusanense (Eukaryotes > Fungi > Ascomycetes > Sordariomycetes)
Projected from a reference pathway through KEGG orthologs, so not all of it need apply to this organism.
Class: Metabolism > Lipid metabolism

Reactions:
* (6Z,9Z,12Z,15Z,18Z,21Z)-3-Oxotetracosahexaenoyl-CoA => (4Z,7Z,10Z,13Z,16Z,19Z)-Docosahexaenoyl-CoA. (4Z,7Z,10Z,13Z,16Z,19Z)-Docosahexaenoyl-CoA + Acetyl-CoA <=> CoA + (6Z,9Z,12Z,15Z,18Z,21Z)-3-Oxotetracosahexaenoyl-CoA (R07937, EC 2.3.1.16, 2.3.1.176). Catalysed by acetyl-CoA acyltransferase 1: JDV02_002346, POT1 (JDV02_004538), JDV02_008614; sterol carrier protein 2: JDV02_005972.
* (6Z,9Z,12Z,15Z,18Z)-3-Oxotetracosapentaenoyl-CoA => (4Z,7Z,10Z,13Z,16Z)-Docosapentaenoyl-CoA. (4Z,7Z,10Z,13Z,16Z)-Docosapentaenoyl-CoA + Acetyl-CoA <=> CoA + (6Z,9Z,12Z,15Z,18Z)-3-Oxotetracosapentaenoyl-CoA (R07953, EC 2.3.1.16, 2.3.1.176). Catalysed by acetyl-CoA acyltransferase 1: JDV02_002346, POT1, JDV02_008614; sterol carrier protein 2: JDV02_005972.
* Palmitoyl-CoA => 3-Oxostearoyl-CoA + CO2 + CoA. Malonyl-CoA + Palmitoyl-CoA <=> 3-Oxostearoyl-CoA + CoA + CO2 (R07758, EC 2.3.1.199). Catalysed by fatty acid elongase 3: ELO2 (JDV02_005140).
* 3-Oxostearoyl-CoA + NADPH + H+ => NADP+ + 3-Hydroxyoctadecanoyl-CoA. 3-Oxostearoyl-CoA + NADPH + H+ <=> 3-Hydroxyoctadecanoyl-CoA + NADP+ (R07759, EC 1.1.1.330). Catalysed by 17beta-estradiol 17-dehydrogenase / very-long-chain 3-oxoacyl-CoA reductase: JDV02_003173.
* 3-Hydroxyoctadecanoyl-CoA => (2E)-Octadecenoyl-CoA. 3-Hydroxyoctadecanoyl-CoA <=> (2E)-Octadecenoyl-CoA + H2O (R07760, EC 4.2.1.134). Catalysed by very-long-chain (3R)-3-hydroxyacyl-CoA dehydratase: JDV02_000868.
* NADPH + H+ + (2E)-Octadecenoyl-CoA => Stearoyl-CoA. (2E)-Octadecenoyl-CoA + NADPH + H+ <=> Stearoyl-CoA + NADP+ (R07761, EC 1.3.1.93). Catalysed by very-long-chain enoyl-CoA reductase: TSC13 (JDV02_006346).
* Stearoyl-CoA => Oleoyl-CoA. Stearoyl-CoA + 2 Ferrocytochrome b5 + Oxygen + 2 H+ <=> Oleoyl-CoA + 2 Ferricytochrome b5 + 2 H2O (R02222, EC 1.14.19.1). Catalysed by stearoyl-CoA desaturase (Delta-9 desaturase): OLE1 (JDV02_000249).
* Links Oleoyl-CoA and Linoleoyl-CoA. Oleoyl-CoA + 2 Ferrocytochrome b5 + Oxygen + 2 H+ <=> Linoleoyl-CoA + 2 Ferricytochrome b5 + 2 H2O (R11043, EC 1.14.19.6). Catalysed by omega-6 fatty acid desaturase / acyl-lipid omega-6 desaturase (Delta-12 desaturase): FAH12 (JDV02_003432).
* Links Linoleoyl-CoA and (9Z,12Z,15Z)-Octadecatrienoyl-CoA. Linoleoyl-CoA + 2 Ferrocytochrome b5 + Oxygen + 2 H+ <=> (9Z,12Z,15Z)-Octadecatrienoyl-CoA + 2 Ferricytochrome b5 + 2 H2O (R12205, EC 1.14.19.-). Catalysed by bifunctional Delta-12/omega-3 fatty acid desaturase: JDV02_008161.
* Palmitoyl-CoA => Palmitoleoyl-CoA. Palmitoyl-CoA + 2 Ferrocytochrome b5 + Oxygen + 2 H+ <=> Palmitoleoyl-CoA + 2 Ferricytochrome b5 + 2 H2O (R12173, EC 1.14.19.1). Catalysed by stearoyl-CoA desaturase (Delta-9 desaturase): OLE1.

Modules complete in this genome:
* Fatty acid elongation in endoplasmic reticulum (M00415)
